Organism: Tarenaya hassleriana
Source: SpiderflowerCyc enzyme list, placed on PMN pathways by enzyme name (computationally predicted pathway/genome database)

Reactions in order:
1. 2 acetyl-CoA <=> acetoacetyl-CoA + coenzyme A (EC 2.3.1.16, 2.3.1.9)
   enzyme: acetyl-CoA acetyltransferase, encoded by LOC104812791, LOC104819035
2. acetoacetyl-CoA + H2O + acetyl-CoA => H+ + coenzyme A + (S)-3-hydroxy-3-methylglutaryl-CoA (EC 2.3.3.10)
   enzyme: hydroxymethyl glutaryl-CoA synthase, encoded by LOC104814221, LOC104806363, LOC104809428
3. 2 H+ + 2 NADPH + (S)-3-hydroxy-3-methylglutaryl-CoA <=> 2 NADP+ + coenzyme A + (R)-mevalonate (EC 1.1.1.34)
   enzyme: hydroxymethylglutaryl-CoA reductase, encoded by LOC104812013, LOC104819699, LOC104807413, LOC104809909
4. (R)-mevalonate + ATP <=> H+ + (R)-5-phosphomevalonate + ADP (EC 2.7.1.36)
   enzyme: mevalonate kinase, encoded by LOC104802807
5. (R)-5-phosphomevalonate + ATP <=> (R)-mevalonate diphosphate + ADP (EC 2.7.4.2)
   enzyme: phosphomevalonate kinase, encoded by LOC104814405, LOC104798509
6. (R)-mevalonate diphosphate + ATP => phosphate + CO2 + 3-methylbut-3-en-1-yl diphosphate + ADP (EC 4.1.1.33)
   enzyme: diphosphomevalonate decarboxylase, encoded by LOC104811335, LOC104824218
7. 3-methylbut-3-en-1-yl diphosphate <=> prenyl diphosphate (EC 5.3.3.2)
   enzyme: isopentenyl-diphosphate Delta-isomerase, encoded by LOC104813593, LOC104820922, LOC104802955, LOC104808168

Genes (18): LOC104812791, LOC104819035, LOC104814221, LOC104806363, LOC104809428, LOC104812013, LOC104819699, LOC104807413, LOC104809909, LOC104802807, LOC104814405, LOC104798509, LOC104811335, LOC104824218, LOC104813593, LOC104820922, LOC104802955, LOC104808168

The pathway described above is: mevalonate pathway I

Identifier: PWY-922
Synonyms: isoprenoid pathway; MVA pathway; isopentenyl diphosphate biosynthesis; dimethylallyl diphosphate biosynthesis
Pathway class: Mevalonate Pathways
Part of: superpathway of geranylgeranyldiphosphate biosynthesis I (via mevalonate)
Linked pathways: 3-methylbut-3-en-1-yl diphosphate -> geranyl diphosphate biosynthesis; acetyl-CoA -> pyruvate decarboxylation to acetyl CoA; prenyl diphosphate -> trans, trans-farnesyl diphosphate biosynthesis; (2E,6E)-farnesyl diphosphate -> superpathway of ergosterol biosynthesis I
Evidence in the reference record: computational

Summary (from the reference record of this pathway):
General Information: The biosynthesis of 3-methylbut-3-en-1-yl diphosphate (IPP) occurs via two distinct routes: the mevalonate pathway I (MVA pathway, this pathway) and the methylerythritol phosphate pathway I (MEP pathway). In the former, IPP is synthesized from the condensation of three acetyl-CoA molecules; General background: The biosynthesis of isopentenyl pyrophosphate (IPP) occurs via two distinct routes: the mevalonate pathway (MVA pathway, this pathway) and the methylerythritol phosphate pathway I (MEP pathway) [PMID 10584331]. In the former, IPP is synthesized from the condensation of three acetyl-CoA molecules; in contrast the MEP pathway occurs via the condensation of pyruvate and D-glyceraldehyde 3-phosphate. For many years, the MVA pathway was considered to be the sole source of IPP in all living organisms, however, several inconsistencies led to the discovery of the MEP pathway in bacteria and plants. In the latter the MVA pathway is located in the cytosol whilst the MEP pathway is found in plastids [PMID 12735695]. In eukaryotic cells, the mevalonate pathway leads to phytosterol biosynthesis (plants), superpathway of ergosterol biosynthesis I and dolichols via the formation of farnesyl diphosphate (FPP). IPP from this pathway is also used to synthesize cytosolic geranylgeranyl diphosphate (GGPP) which is used (along with FPP) for the prenylation of proteins. In plants, the mevalonate pathway is also a source of isoprene units for the biosynthesis of a variety of terpenoids (cytokinins, brassinosteroids, sesquiterpenes, polyprenoids). However, the MVA pathway appears not to function independently from the MEP pathway but rather interacts through metabolic cross-talk [PMID 12736259]. About the pathway: This pathway described as mevalonat pathway displays the enzymatic steps that lead to mevalonate and the further conversion towards dimethylallyl pyrophosphate (DMPP) one of the crucial intermediates that give rise to several terpenoid and plant hormone pathways. Most of the enzymes characterized in Arabidopsis thaliana from this pathway have been demonstrated to be fully functional, largely through functional complementation of bacterial and yeast mutant strains. The first enzyme of the pathway, i.e. acetoacetyl (AcAc)-CoA thiolase (AACT; EC 2.3.1.9) that catalyzes the condensation of two acetyl-CoA to form acetoacetyl-CoA has not yet been identified in Arabidopsis. The following enzyme hydroxymethylglutaryl-CoA synthase (HMGS) catalyzes the formation of the thermodynamically favourable aldol condensation of one molecule of AcAc-CoA with acetyl-CoA to form one molecule of S-HMG-CoA [PMID 8566777]. The proposal that the conversion from acetyl-CoA to hydroxymethylglutaryl-CoA comprising two enzymatic steps is carried out by a single enzyme [PMID 1685759] [PMID 8123686] was not confirmed as the yeast mutant deficient in acetoacetyl-CoA thiolase could not be functionally complemented. The isolation and characterization of hydroxymethylglutaryl-CoA synthase from Brassica juncea indicates that those conversions are conducted by two independent proteins [PMID 15233626]. The last enzymatic step to form mevalonate is accomplished by hydroxymethylglutaryl-CoA (HMG-CoA) reductase, which are encoded in Arabidopsis by two genes HMG1 and HMG2 from which HMG1 forms two isoforms, HMGR1S and HMGR1L [PMID 10333388]. The enzyme is located within the Endoplasmatic Reticulum (ER) but has also been found within new and so far unidentified vesicular structures in the cytoplasm and within the vacuole of differentiated cotyledon cells [PMID 15618432]. The remaining steps towards DMPP comprise two phosphorylation steps to convert mevalonate to mevalonate-5-diphosphate [PMID 7958957] [PMID 10794536]. Following the ATP-dependent decarboxylation of mevalonate-5-diphosphate to generate isopentenyl-pyrophosphate (IPP) [PMID 10344201] the final enzyme of the pathway, isopentenyl-diphosphate delta-isomerase encoded by two genes (IPP1, IPP2) forms dimethylallyl pyrophosphate (DMPP) [PMID 9484444].
